drosopterin and aurodrosopterin biosynthesis in Corynebacterium pseudopelargi
Subsystem of Corynebacterium-Pseudopelargi (paromita98/RECONSTRUCTION-OF-GENOME-SCALE-METABOLIC-MODEL), a genome-scale metabolic model of Corynebacterium pseudopelargi. It holds 5 reactions and 1 gene.

1. GTP 7,8-8,9-dihydrolase (rxn00299_c0), EC 3.5.4.16
   H2O + GTP => 2 H+ + Formate + 7,8-Dihydroneopterin 3'-triphosphate  (cytosol)
   Genes: NZ_CP033898_1_320431_320985
   KEGG R00424; MetaNetX MNXR100453

2. formamidopyrimidine nucleoside triphosphate amidohydrolase (rxn03419_c0), EC 3.5.4.16
   H2O + Formamidopyrimidine nucleoside triphosphate <=> H+ + Formate + 2,5-Diaminopyrimidine nucleoside triphosphate  (cytosol)
   Genes: NZ_CP033898_1_320431_320985
   MetaNetX MNXR105382

3. 2,5-Diaminopyrimidine nucleoside triphosphate mutase (rxn03421_c0), EC 3.5.4.16
   2,5-Diaminopyrimidine nucleoside triphosphate <=> 2,5-Diamino-6-(5'-triphosphoryl-3',4'-trihydroxy-2'-oxopentyl)- amino-4-oxopyrimidine  (cytosol)
   Genes: NZ_CP033898_1_320431_320985
   KEGG R05048; MetaNetX MNXR105383

4. 2-Amino-4-hydroxy-6-(erythro-1,2,3-trihydroxypropyl) dihydropteridine triphosphate hydrolase (rxn03174_c0), EC 3.5.4.16
   2,5-Diamino-6-(5'-triphosphoryl-3',4'-trihydroxy-2'-oxopentyl)- amino-4-oxopyrimidine => H2O + 7,8-Dihydroneopterin 3'-triphosphate  (cytosol)
   Genes: NZ_CP033898_1_320431_320985
   KEGG R04639; MetaNetX MNXR105370

5. GTP 8,9-hydrolase (rxn00302_c0), EC 3.5.4.16
   H2O + GTP => H+ + Formamidopyrimidine nucleoside triphosphate  (cytosol)
   Genes: NZ_CP033898_1_320431_320985
   MetaNetX MNXR105308